One subsystem of AGORA2 Pseudoxanthomonas mexicana CCH9 G4, a genome-scale metabolic model of Pseudoxanthomonas mexicana CCH9 G4, version 2.01: 7 reactions and 7 genes.
Reactions are grouped by the subsystem they have in other AGORA2 strains.

1. L-2-Amino-6-oxopimelate conversion to 2,3,4,5-Tetrahydrodipicolinate (spontaneous)
   L-2-Amino-6-oxopimelate → Water + proton + 2,3,4,5-Tetrahydrodipicolinate  (cytoplasm)
   MetaNetX MNXR15641

2. tetrahydrodipicolinate succinylase, EC 2.3.1.117
   Water + Succinyl-CoA + 2,3,4,5-Tetrahydrodipicolinate → Coenzyme A + N-Succinyl-2-L-amino-6-oxoheptanedioate  (cytoplasm)
   Genes: AX730_RS08705
   MetaNetX MNXR5036

3. succinyldiaminopimelate transaminase, EC 2.6.1.17
   2-Oxoglutarate + N-Succinyl-LL-2,6-diaminoheptanedioate ⇌ L-glutamate + N-Succinyl-2-L-amino-6-oxoheptanedioate  (cytoplasm)
   Genes: AX730_RS13875
   MetaNetX MNXR32377

4. succinyl-diaminopimelate desuccinylase, EC 3.5.1.18
   Water + N-Succinyl-LL-2,6-diaminoheptanedioate → LL-2,6-Diaminoheptanedioate + Succinate  (cytoplasm)
   Genes: AX730_RS08720
   MetaNetX MNXR4792

5. diaminopimelate epimerase, EC 5.1.1.7
   LL-2,6-Diaminoheptanedioate ⇌ meso-2,6-Diaminoheptanedioate  (cytoplasm)
   Genes: AX730_RS13190
   MetaNetX MNXR1432

6. diaminopimelate decarboxylase, EC 4.1.1.20
   meso-2,6-Diaminoheptanedioate + proton → Carbon dioxide + L-lysine  (cytoplasm)
   Genes: AX730_RS05790 or AX730_RS02030
   MetaNetX MNXR1430

7. Lysine 2,3-aminomutase (EC 5.4.3.2)
   L-lysine ⇌ (3S)-3,6-Diaminohexanoate  (cytoplasm)
   Genes: AX730_RS07060
   MetaNetX MNXR3345

Genes: AX730_RS05790, AX730_RS02030, AX730_RS13190, AX730_RS07060, AX730_RS08720, AX730_RS13875, AX730_RS08705

Subsystem: Lysine metabolism